1,6-anhydro-N-acetylmuramate degradation in Pseudolysobacter antarcticus

Class: Amino-sugar metabolism. Proteins placed by automatic annotation (unreviewed entries).

Member: anhydro-N-acetylmuramic acid kinase (EC 2.7.1.170). Genes: anmK (ELE36_01460, A0A411HF98)
  1,6-anhydro-N-acetyl-beta-muramate + ATP + H2O = N-acetyl-D-muramate 6-phosphate + ADP + H(+) [RHEA:24952]
